Organism: Erigeron canadensis
Source: MapMan bin assignment (PLAZA 5.0)

Genes assigned to this bin (2):
- ECA246G1083
- ECA236G3898

MapMan bin: Protein biosynthesis > ribosome biogenesis > large ribosomal subunit (LSU) > LSU proteome > component RPL3
Identifier: 17.1.2.1.1
Parent bin: Protein biosynthesis > ribosome biogenesis > large ribosomal subunit (LSU) > LSU proteome
